Organism: Petunia axillaris
Source: MapMan bin assignment (PLAZA 5.0)

Polyketide/acetate pathway (10):
Peaxi162Scf00052g00819, Peaxi162Scf00310g00211, Peaxi162Scf00304g01225, Peaxi162Scf00033g01515, Peaxi162Scf00374g00114, Peaxi162Scf00047g02336, Peaxi162Scf00047g01234, Peaxi162Scf00122g02215, Peaxi162Scf00160g01527, Peaxi162Scf00030g01821

Anthocyanidins (3):
Peaxi162Scf00380g00216, Peaxi162Scf00781g00211, Peaxi162Scf00620g00533

Chalcones (9):
Peaxi162Scf00536g00092, Peaxi162Scf00047g01225, Peaxi162Scf00164g00313, Peaxi162Scf00158g00003, Peaxi162Scf00126g01326, Peaxi162Scf00830g00048, Peaxi162Scf00830g00016, Peaxi162Scf00938g00001, Peaxi162Scf00817g00216

Flavanones (2):
Peaxi162Scf00006g00088, Peaxi162Scf00038g01957

Flavones (2):
Peaxi162Scf00815g00018 Peaxi162Scf00912g00134

Dihydroflavonols (1):
Peaxi162Scf00328g01214

Flavonols (1):
Peaxi162Scf00927g00035

Flavonol glycosides (10):
Peaxi162Scf00016g00223, Peaxi162Scf00016g02128, Peaxi162Scf00016g02125, Peaxi162Scf00016g00224, Peaxi162Scf00017g00324, Peaxi162Scf00188g00099, Peaxi162Scf00430g00051, Peaxi162Scf00163g00081, Peaxi162Scf00050g00423, Peaxi162Scf00016g02111

Aurones (6):
Peaxi162Scf00119g01533, Peaxi162Scf00445g00092, Peaxi162Scf00524g00026, Peaxi162Scf00445g00613, Peaxi162Scf00445g00064, Peaxi162Scf00524g00006

Isoflavonoids (1):
Peaxi162Scf00769g00416

MapMan bin: Secondary metabolism > phenolics > flavonoid biosynthesis
Identifier: 9.2.2
Parent bin: Secondary metabolism > phenolics
Child terms with annotated genes: Secondary metabolism > phenolics > flavonoid biosynthesis > polyketide/acetate pathway (10); Secondary metabolism > phenolics > flavonoid biosynthesis > anthocyanidins (3); Secondary metabolism > phenolics > flavonoid biosynthesis > chalcones (9); Secondary metabolism > phenolics > flavonoid biosynthesis > flavanones (2); Secondary metabolism > phenolics > flavonoid biosynthesis > flavones (2); Secondary metabolism > phenolics > flavonoid biosynthesis > dihydroflavonols (1); Secondary metabolism > phenolics > flavonoid biosynthesis > flavonols (1); Secondary metabolism > phenolics > flavonoid biosynthesis > flavonol glycosides (10); Secondary metabolism > phenolics > flavonoid biosynthesis > aurones (6); Secondary metabolism > phenolics > flavonoid biosynthesis > isoflavonoids (1)
